D-alanine biosynthesis in Sediminibacterium ginsengisoli

Class: Amino-acid biosynthesis. Proteins placed by automatic annotation (unreviewed entries).

Sub-pathway: D-alanine from L-alanine
Step 1 of 1: alanine racemase (EC 5.1.1.1). Genes: SAMN04488132_101445 (A0A1T4K543)
  L-alanine = D-alanine [RHEA:20249]
